L-tryptophan biosynthesis in Helcococcus kunzii ATCC 51366

Class: Amino-acid biosynthesis. Proteins placed by automatic annotation (unreviewed entries).

Sub-pathway: L-tryptophan from chorismate
Step 5 of 5: tryptophan synthase (EC 4.2.1.20). Genes: HMPREF9709_00437 (H3NM76), trpB (HMPREF9709_01617, H3NQK6)
  (1S,2R)-1-C-(indol-3-yl)glycerol 3-phosphate + L-serine = D-glyceraldehyde 3-phosphate + L-tryptophan + H2O [RHEA:10532]
